L-threonine biosynthesis in Ottowia oryzae

Class: Amino-acid biosynthesis. Proteins placed by automatic annotation (unreviewed entries).

Sub-pathway: L-threonine from L-aspartate
Step 1 of 5: aspartate kinase (EC 2.7.2.4). Genes: C6570_14655 (A0A2S0MHG9)
  L-aspartate + ATP = 4-phospho-L-aspartate + ADP [RHEA:23776]
Step 2 of 5: aspartate-semialdehyde dehydrogenase (EC 1.2.1.11). Genes: asd (C6570_13165, A0A2S0MH03)
  L-aspartate 4-semialdehyde + phosphate + NADP(+) = 4-phospho-L-aspartate + NADPH + H(+) [RHEA:24284]
Step 4 of 5: homoserine kinase (EC 2.7.1.39). Genes: thrB (C6570_09150, A0A2S0MF77)
  L-homoserine + ATP = O-phospho-L-homoserine + ADP + H(+) [RHEA:13985]

Not placed at a step:
Other members. Genes: C6570_08535 (A0A2S0MES7), C6570_12975 (A0A2S0MGT8)
